Path2Models BMID000000140665: N-Glycan biosynthesis
Organism: Clavispora lusitaniae (strain ATCC 42720)
25 reactions and 28 genes.
The model assigns no subsystems; reactions are grouped by the KEGG pathway of their KEGG reaction, so a group may be only a fragment of its pathway. Arrows are two-way because the pipeline did not curate directions.

- H2O + Dolichyl diphosphate <-> 2 H(+) + Dolichyl phosphate + phosphate in the intracellular. Dolichyl-diphosphate phosphohydrolase (EC 3.6.1.43), encoded by CLUG_01716.
- H(+) + GDP-alpha-D-mannose + Dolichyl phosphate <-> Dolichyl phosphate D-mannose + GDP(2-) in the intracellular. GDPmannose:dolichyl-phosphate O-beta-D-mannosyltransferase (EC 2.4.1.83), encoded by CLUG_04328 or CLUG_01563 or CLUG_03543.
- Dolichyl phosphate + MNXM9273 <-> Dolichyl phosphate D-mannose + MNXM9265 in the intracellular. MNXR36298_i (EC 2.4.1.260), encoded by CLUG_04302.
- Dolichyl phosphate + MNXM9265 <-> Dolichyl phosphate D-mannose + MNXM9262 in the intracellular. R06259_c (EC 2.4.1.259), encoded by CLUG_05431.
- Dolichyl phosphate + MNXM9262 <-> Dolichyl phosphate D-mannose + (alpha-D-Mannosyl)4-beta-D-mannosyl-diacetylchitobiosyldiphosphodolichol in the intracellular. R06258_c (EC 2.4.1.258), encoded by CLUG_05320.
- Dolichyl phosphate D-mannose + MNXM9273 <-> (alpha-D-Mannosyl)8-beta-D-mannosyl-diacetylchitobiosyldiphosphodolichol + Dolichyl phosphate in the intracellular. R06261_c (EC 2.4.1.261), encoded by CLUG_05431.
- Dolichyl phosphate + MNXM9336 <-> (alpha-D-Mannosyl)8-beta-D-mannosyl-diacetylchitobiosyldiphosphodolichol + Dolichyl beta-D-glucosyl phosphate in the intracellular. R06262_c (EC 2.4.1.267), encoded by CLUG_04659.
- UDP + Dolichyl beta-D-glucosyl phosphate <-> UDP-D-glucose(2-) + Dolichyl phosphate in the intracellular. UDPglucose:dolichyl-phosphate beta-D-glucosyltransferase (EC 2.4.1.117), encoded by CLUG_01684.
- UDP-N-acetyl-alpha-D-glucosamine(2-) + Dolichyl phosphate <-> UMP(2-) + N-Acetyl-D-glucosaminyldiphosphodolichol in the intracellular. UDP-N-acetyl-D-glucosamine:dolichyl-phosphate N-acetyl-D-glucosamine phosphotransferase (EC 2.7.8.15), encoded by CLUG_05441.
- H(+) + UDP + N,N'-Diacetylchitobiosyldiphosphodolichol <-> UDP-N-acetyl-alpha-D-glucosamine(2-) + N-Acetyl-D-glucosaminyldiphosphodolichol in the intracellular. UDP-N-acetyl-D-glucosamine:N-acetyl-D-glucosaminyl diphosphodolichol N-acetyl-D-glucosaminyltransferase (EC 2.4.1.141), encoded by CLUG_04872 or CLUG_01375.
- 2 H(+) + CDP + Dolichyl phosphate <-> CTP(3-) + Dolichol in the intracellular. CTP:dolichol O-phosphotransferase (EC 2.7.1.108), encoded by CLUG_02394.
- H2O + Dolichyl phosphate <-> phosphate + Dolichol in the intracellular. dolichyl-phosphate phosphohydrolase (EC 3.1.3.51), encoded by CLUG_02394.
- Dolichyl phosphate + MNXM9308 <-> Dolichyl beta-D-glucosyl phosphate + MNXM9258 in the intracellular. R06264_c (EC 2.4.1.-, 2.4.1.256), encoded by CLUG_00384.
- Dolichyl phosphate + MNXM9258 <-> Dolichyl beta-D-glucosyl phosphate + MNXM9336 in the intracellular. R06263_c (EC 2.4.1.265), encoded by CLUG_01060.
- H2O + Dolichyl beta-D-glucosyl phosphate <-> H(+) + D-glucopyranose + Dolichyl phosphate in the intracellular. Dolichyl-beta-D-glucosyl-phosphate dolichylphosphohydrolase (EC 3.1.4.48), encoded by CLUG_01684.
- H2O + MNXM9298 <-> D-glucopyranose + MNXM9295 in the intracellular. MNXR16404_i (EC 3.2.1.84), encoded by CLUG_03416.
- H2O + MNXM9295 <-> D-glucopyranose + MNXM6479 in the intracellular. MNXR16405_i (EC 3.2.1.84), encoded by CLUG_03416.
- 4 H2O + MNXM6479 <-> 4 D-mannopyranose + MNXM9328 in the intracellular. R05982_c (EC 3.2.1.113), encoded by CLUG_04485.
- H2O + MNXM9288 <-> D-glucopyranose + MNXM9298 in the intracellular. MNXR16403_i (EC 3.2.1.106), encoded by CLUG_04367.
- GDP-alpha-D-mannose + MNXM9326 <-> GDP(2-) + (alpha-D-Mannosyl)4-beta-D-mannosyl-diacetylchitobiosyldiphosphodolichol in the intracellular. glycosyl transferase family 1 protein (EC 2.4.1.131), encoded by CLUG_02038.
- GDP(2-) + alpha-D-Mannosyl-beta-D-mannosyl-diacetylchitobiosyldiphosphodolichol <-> beta-D-Mannosyldiacetylchitobiosyldiphosphodolichol + GDP-alpha-D-mannose in the intracellular. GDPmannose:glycolipid 1,3-alpha-D-mannosyltransferase (EC 2.4.1.132), encoded by CLUG_05086.
- GDP(2-) + beta-D-Mannosyldiacetylchitobiosyldiphosphodolichol <-> N,N'-Diacetylchitobiosyldiphosphodolichol + GDP-alpha-D-mannose in the intracellular. GDPmannose:chitobiosyldiphosphodolichol beta-D-mannosyltransferase (EC 2.4.1.142), encoded by CLUG_01323.
- GDP-alpha-D-mannose + MNXM9296 <-> GDP(2-) + MNXM9326 in the intracellular. GDP-mannose:glycolipid 1,2-alpha-D-mannosyltransferase (EC 2.4.1.131), encoded by CLUG_02038.
- GDP(2-) + MNXM9296 <-> alpha-D-Mannosyl-beta-D-mannosyl-diacetylchitobiosyldiphosphodolichol + GDP-alpha-D-mannose in the intracellular. GDP-D-mannose:D-Man-alpha-(1->3)-D-Man-beta-(1->4)-D-GlcNAc-beta-(1->4)-D-GlcNAc-diphosphodolichol alpha-6-mannosyltransferase (EC 2.4.1.257), encoded by CLUG_05086.
- Dolichyl diphosphate + MNXM9288 <-> Protein asparagine + MNXM9308 in the intracellular. R05976_c (EC 2.4.99.18), encoded by CLUG_03095 or CLUG_00103 or CLUG_01252 or CLUG_01824 or CLUG_02707 or CLUG_04156 or CLUG_05148.